L-arginine biosynthesis in Acidianus hospitalis W1

Class: Amino-acid biosynthesis. Proteins placed by automatic annotation (unreviewed entries).

Sub-pathway: carbamoyl phosphate from bicarbonate
Step 1 of 1: carbamoyl-phosphate synthase (glutamine-hydrolyzing) (EC 6.3.5.5). Genes: carA (Ahos_1107, F4B9S5)
  hydrogencarbonate + L-glutamine + 2 ATP + H2O = carbamoyl phosphate + L-glutamate + 2 ADP + phosphate + 2 H(+) [RHEA:18633]
  L-glutamine + H2O = L-glutamate + NH4(+) [RHEA:15889]
Step 1 of 1: carbamoyl-phosphate synthase (glutamine-hydrolyzing) (EC 6.3.5.5); carbamoyl-phosphate synthase (ammonia) (EC 6.3.4.16). Genes: carB (Ahos_1106, F4B9S4)
  hydrogencarbonate + L-glutamine + 2 ATP + H2O = carbamoyl phosphate + L-glutamate + 2 ADP + phosphate + 2 H(+) [RHEA:18633]
  hydrogencarbonate + NH4(+) + 2 ATP = carbamoyl phosphate + 2 ADP + phosphate + 2 H(+) [RHEA:18029]

Sub-pathway: L-arginine from L-ornithine and carbamoyl phosphate
Step 2 of 3: argininosuccinate synthase (EC 6.3.4.5). Genes: argG (Ahos_1109, F4B9S7)
  L-citrulline + L-aspartate + ATP = 2-(N(omega)-L-arginino)succinate + AMP + diphosphate + H(+) [RHEA:10932]
Step 3 of 3: argininosuccinate lyase (EC 4.3.2.1). Genes: argH (Ahos_1108, F4B9S6)
  2-(N(omega)-L-arginino)succinate = fumarate + L-arginine [RHEA:24020]

Not placed at a step:
Member: [amino-group carrier protein]-6-phospho-L-2-aminoadipate reductase (EC 1.2.1.103); [amino-group carrier protein]-5-phospho-L-glutamate reductase (EC 1.2.1.106). Genes: lysY (Ahos_0883, F4B8H0)
  [amino-group carrier protein]-C-terminal-N-(1-carboxy-5-oxopentan-1-yl)-L-glutamine + phosphate + NADP(+) = [amino-group carrier protein]-C-terminal-N-(1-carboxy-5-phosphooxy-5-oxopentan-1-yl)-L-glutamine + NADPH + H(+) [RHEA:41948]
  [amino-group carrier protein]-C-terminal-gamma-(L-glutamyl-5-semialdehyde)-L-glutamate + phosphate + NADP(+) = [amino-group carrier protein]-C-terminal-gamma-(5-phospho-L-glutamyl)-L-glutamate + NADPH + H(+) [RHEA:52668]
Member: [amino group carrier protein]-gamma-(L-lysyl)-L-glutamate aminotransferase (EC 2.6.1.118); [amino-group carrier protein]-gamma-(L-ornithyl)-L-glutamate aminotransferase (EC 2.6.1.124). Genes: lysJ (Ahos_0888, F4B8Q4)
  [amino-group carrier protein]-C-terminal-gamma-(L-lysyl)-L-glutamate + 2-oxoglutarate = [amino-group carrier protein]-C-terminal-N-(1-carboxy-5-oxopentan-1-yl)-L-glutamine + L-glutamate [RHEA:41952]
  [amino-group carrier protein]-C-terminal-gamma-(L-ornithyl)-L-glutamate + 2-oxoglutarate = [amino-group carrier protein]-C-terminal-gamma-(L-glutamyl-5-semialdehyde)-L-glutamate + L-glutamate [RHEA:52672]
Member: [amino group carrier protein]-lysine hydrolase (EC 3.5.1.130); [amino group carrier protein]-ornithine hydrolase (EC 3.5.1.132). Genes: lysK (Ahos_0889, F4B8Q5)
  [amino-group carrier protein]-C-terminal-gamma-(L-lysyl)-L-glutamate + H2O = [amino-group carrier protein]-C-terminal-L-glutamate + L-lysine [RHEA:48684]
  [amino-group carrier protein]-C-terminal-gamma-(L-ornithyl)-L-glutamate + H2O = [amino-group carrier protein]-C-terminal-L-glutamate + L-ornithine [RHEA:52676]
Member: [amino-group carrier protein]-L-glutamate 6-kinase (EC 2.7.2.19); [amino-group carrier protein]-L-2-aminoadipate 6-kinase (EC 2.7.2.17). Genes: lysZ (Ahos_0884, F4B8Q0)
  [amino-group carrier protein]-C-terminal-gamma-(L-glutamyl)-L-glutamate + ATP = [amino-group carrier protein]-C-terminal-gamma-(5-phospho-L-glutamyl)-L-glutamate + ADP [RHEA:52632]
  [amino-group carrier protein]-C-terminal-N-(1,4-dicarboxybutan-1-yl)-L-glutamine + ATP = [amino-group carrier protein]-C-terminal-N-(1-carboxy-5-phosphooxy-5-oxopentan-1-yl)-L-glutamine + ADP [RHEA:41944]
